Organism: Tissierella praeacuta DSM 18095. Proteins placed by automatic annotation (unreviewed entries).

Sub-pathway: sulfite from sulfate
Step 2 of 3: adenylyl-sulfate kinase (EC 2.7.1.25). Genes: SAMN02745784_02090 (A0A1M4X2V5)
  adenosine 5'-phosphosulfate + ATP = 3'-phosphoadenylyl sulfate + ADP + H(+) [RHEA:24152]

Pathway: hydrogen sulfide biosynthesis (sulfur metabolism) in Tissierella praeacuta DSM 18095.
